Organism: Aspergillus cristatus. Proteins placed by automatic annotation (unreviewed entries).

Sub-pathway: (4-hydroxyphenyl)pyruvate from prephenate (NADP(+) route)
Step 1 of 1: prephenate dehydrogenase (NADP(+)) (EC 1.3.1.13). Genes: SI65_07230 (A0A1E3B9B8)
  prephenate + NADP(+) = 3-(4-hydroxyphenyl)pyruvate + CO2 + NADPH [RHEA:21640]

Pathway: L-tyrosine biosynthesis (amino-acid biosynthesis) in Aspergillus cristatus.
